Organism: Metabacillus sediminilitoris DSL-17, genome GCF_009720625.1 (Bacilli); 2 of 2 orthologous groups of one pathway present.

- AceA, Isocitrate lyase (COG2224; EC 4.1.3.1): GMB29_RS04525 (WP_136353819.1, 426 aa)
- AceB, Malate synthase (COG2225; EC 2.3.3.9): GMB29_RS04520 (WP_136353817.1, 529 aa)

Pathway or system: TCA cycle, glyoxylate bypass.
